# Amino acid metabolism > degradation > cysteine > cysteine desulfhydrase

Organism: Musa acuminata
Source: MapMan bin assignment (PLAZA 5.0)

Genes assigned to this bin (3):
- Ma10_g06290
- Ma11_g16210
- Ma02_g20180

Identifier: 4.2.6.3
Parent bin: Amino acid metabolism > degradation > cysteine
